Organism: Chenopodium quinoa
Source: MapMan bin assignment (MapMan store resource 546)

Genes assigned to this bin (3):
- aur62017376-ra
- aur62024372-ra
- aur62025967-ra

MapMan bin: Vesicle trafficking > anterograde trafficking > protein cargo receptor activities > membrane protein cargo receptor (CNIH)
Identifier: 22.1.2.2
Parent bin: Vesicle trafficking > anterograde trafficking > protein cargo receptor activities
